Organism: Deinococcus puniceus. Proteins placed by automatic annotation (unreviewed entries).

Sub-pathway: L-seryl-tRNA(Sec) from L-serine and tRNA(Sec)
Step 1 of 1: serine--tRNA ligase (EC 6.1.1.11). Genes: serS (SU48_05660, A0A172T8R2)
  tRNA(Ser) + L-serine + ATP = L-seryl-tRNA(Ser) + AMP + diphosphate + H(+) [RHEA:12292]
  tRNA(Sec) + L-serine + ATP = L-seryl-tRNA(Sec) + AMP + diphosphate + H(+) [RHEA:42580]

Pathway: selenocysteinyl-tRNA(Sec) biosynthesis (aminoacyl-trna biosynthesis) in Deinococcus puniceus.
